A KEGG organism pathway
Organism: Callorhinchus milii (elephant shark) (Eukaryotes > Animals > other Vertebrates > Cartilaginous fishes)
Genes are placed on KEGG's reference pathway by orthology. The organism may not use every step.

## Interactions and regulation (reference wiring, genes placed by orthology)
Key: -> activation, -| inhibition, => induced expression, =| repressed expression, --- binding, -+- dissociation, ..> indirect effect, -/- lost interaction, ... state change.
the complex of eea1 + rab5aa group (rab5aa, rab5b, 103189563 [RAB5B], 103189179 [RAB5C]) --- pik3c3
the complex of dync1h1 group (dync1h1, dync2h1, dync1li2, 103176446 [DYNC1I], 103181240 [DYNC1LI]) + rab7a/103182554 [RAB7B] --- the complex of 103174052 [TUBA] group (103174052 [TUBA], 103189263 [TUBA], 103189264 [TUBA], 103189265 [TUBA], 103189640 [TUBA], 103189641 [TUBA], 103189642 [TUBA], 103189643 [TUBA], 121848013 [TUBA]) + tubb6 group (tubb6, tubb4bl, tubb1, 103176005 [TUBB], 103189482 [TUBB], 103190291 [TUBB], 103190292 [TUBB], 103190293 [TUBB], 103190764 [TUBB], 103191424 [TUBB], 121848011 [TUBB])
103174052 [TUBA] group --- tubb6 group

## Genes
pik3c3 (103181014): phosphatidylinositol 3-kinase catalytic subunit type 3 isoform X1 [K00914; EC 2.7.1.137]
pikfyve (103182931): 1-phosphatidylinositol 3-phosphate 5-kinase isoform X1 [K00921; EC 2.7.1.150]
pik3cb (103175241): phosphatidylinositol 4,5-bisphosphate 3-kinase catalytic subunit beta isoform [K00922; EC 2.7.1.153]
pik3ca (103175843): phosphatidylinositol 4,5-bisphosphate 3-kinase catalytic subunit alpha isoform isoform X1 [K00922; EC 2.7.1.153]
pik3cd (103184230): phosphatidylinositol 4,5-bisphosphate 3-kinase catalytic subunit delta isoform isoform X1 [K00922; EC 2.7.1.153]
alpl (103181381): alkaline phosphatase, tissue-nonspecific isozyme [K01077; EC 3.1.3.1]
103184426: intestinal-type alkaline phosphatase 1 [K01077; EC 3.1.3.1]
103171629: cathepsin B [K01363; EC 3.4.22.1]
103179043: procathepsin L-like [K01365; EC 3.4.22.15]
ctsl.1 (103179461): cathepsin L.1 isoform X1 [K01365; EC 3.4.22.15]
103183526: procathepsin L-like [K01365; EC 3.4.22.15]
103183536: cathepsin L1-like precursor [K01365; EC 3.4.22.15]
103183537: procathepsin L [K01365; EC 3.4.22.15]
103183538: procathepsin L [K01365; EC 3.4.22.15]
103183540: procathepsin L [K01365; EC 3.4.22.15]
103183555: cathepsin L1-like precursor [K01365; EC 3.4.22.15]
103183577: procathepsin L-like [K01365; EC 3.4.22.15]
103183578: procathepsin L-like [K01365; EC 3.4.22.15]
103183580: procathepsin L-like [K01365; EC 3.4.22.15]
ctsla (103188176): cathepsin L1 precursor [K01365; EC 3.4.22.15]
ctsd (103174885): cathepsin D [K01379; EC 3.4.23.5]
mmp9 (103191321): matrix metalloproteinase-9 [K01403; EC 3.4.24.35]
dnm3a (103180079): dynamin 3a [K01528; EC 3.6.5.5]
103183065: dynamin-1 isoform X2 [K01528; EC 3.6.5.5]
atp6v1h (103186718): V-type proton ATPase subunit H [K02144]
atp6v1ab (103177564): V-type proton ATPase catalytic subunit A [K02145; EC 7.1.2.2]
atp6v0d1 (103190837): V-type proton ATPase subunit d 1 [K02146]
atp6v1b2a (103185238): V-type proton ATPase subunit B, kidney isoform [K02147]
103187781: V-type proton ATPase subunit B, brain isoform isoform X1 [K02147]
atp6v1c1a (103175146): V-type proton ATPase subunit C 1-A [K02148]
atp6v1c2 (103180947): V-type proton ATPase subunit C 2 [K02148]
atp6v1d (103175214): V-type proton ATPase subunit D [K02149]
atp6v1e1b (103186128): V-type proton ATPase subunit E 1 [K02150]
atp6v1f (103190016): V-type proton ATPase subunit F [K02151]
103174772: V-type proton ATPase subunit G 3 [K02152]
atp6v1g1 (103189285): V-type proton ATPase subunit G 1 [K02152]
atp6v0e1 (103187234): V-type proton ATPase subunit e 1 [K02153]
atp6v0e2 (103190289): ATPase H+ transporting V0 subunit e2 [K02153]
103181272: V-type proton ATPase 116 kDa subunit a1-like [K02154]
103187833: V-type proton ATPase 116 kDa subunit a2 isoform X1 [K02154]
103188002: V-type proton ATPase 116 kDa subunit a2 [K02154]
103189172: V-type proton ATPase 116 kDa subunit a1 isoform X1 [K02154]
103189838: V-type proton ATPase 116 kDa subunit a [K02154]
atp6v0cb (103178723): V-type proton ATPase 16 kDa proteolipid subunit [K02155]
103177781: phosphoinositide-3-kinase regulatory subunit alpha/beta/delta [K02649]
103182064: phosphoinositide-3-kinase regulatory subunit alpha/beta/delta [K02649]
pik3r3b (103182762): phosphoinositide-3-kinase, regulatory subunit 3b (gamma) isoform X1 [K02649]
103182792: V-type proton ATPase 21 kDa proteolipid subunit [K03661]
121849174: V-type proton ATPase 21 kDa proteolipid subunit-like [K03661]
103191243: venom factor [K03990]
103182520: complement component (3b/4b) receptor 1 [K04011]
rac1a (103178707): ras-related C3 botulinum toxin substrate 1 [K04392]
103191021: ras-related C3 botulinum toxin substrate 1 isoform X1 [K04392]
103191023: ras-related C3 botulinum toxin substrate 1 [K04392]
121851753: dynactin 1 [K04648]
thbs2a (103174809): thrombospondin-2 [K04659]
103177771: thrombospondin-4 [K04659]
103182059: cartilage oligomeric matrix protein [K04659]
cftr (103179362): cystic fibrosis transmembrane conductance regulator isoform X1 [K05031; EC 5.6.1.6]
tlr1 (103175891): toll-like receptor 1 [K05398]
103173390: antigen peptide transporter 1 [K05653; EC 7.4.2.14]
actg1 (103175484): actin, cytoplasmic 2 [K05692]
actb (103186865): actin, cytoplasmic 1 [K05692]
103188814: integrin beta-1 isoform X1 [K05719]
syk (103182860): tyrosine-protein kinase SYK isoform X1 [K05855; EC 2.7.10.2]
103177004: platelet glycoprotein 4 [K06259]
103176852: integrin beta-2 [K06464]
itga2.2 (103177840): integrin alpha-2 [K06481]
itgav (103176518): integrin alpha-V [K06487]
103183810: integrin alpha-8 isoform X1 [K06487]
103187732: integrin beta-3 [K06493]
cd63 (103173860): CD63 antigen [K06497]
103176419: CD151 antigen [K06497]
lamp2 (103178549): lysosome-associated membrane glycoprotein 2 precursor [K06528]
lamp1a (103185523): lysosome-associated membrane glycoprotein 1a [K06528]
mrc1a (103176341): mannose receptor, C type [K06560]
pla2r1 (103176358): mannose receptor, C type [K06560]
mrc2 (103187751): mannose receptor, C type [K06560]
103189102: C-type lectin domain family 4 member L/M [K06563]
103176393: integrin beta 5 [K06588]
103189724: major histocompatibility complex class I-related gene protein [K06751]
sec61g (103187901): protein transport protein SEC61 subunit gamma and related proteins [K07342]
103174052: tubulin alpha-3 chain-like [K07374]
103189263: tubulin alpha chain-like [K07374]
103189264: tubulin alpha chain [K07374]
103189265: tubulin alpha-1C chain isoform X1 [K07374]
103189640: tubulin alpha-1C chain-like [K07374]
103189641: tubulin alpha chain-like [K07374]
103189642: tubulin alpha chain-like [K07374]
103189643: tubulin alpha-1D chain [K07374]
121848013: tubulin alpha-1D chain [K07374]
103176005: tubulin beta-4 chain [K07375]
tubb6 (103184559): tubulin, beta 6 class V [K07375]
tubb4bl (103187538): tubulin beta-4A chain [K07375]
103189482: tubulin beta chain [K07375]
103190291: tubulin beta chain-like isoform X1 [K07375]
103190292: tubulin beta-4B chain-like [K07375]
103190293: tubulin beta chain [K07375]
103190764: tubulin beta-6 chain [K07375]
103191424: tubulin beta chain-like [K07375]
tubb1 (103191530): LOW QUALITY PROTEIN: tubulin beta-1 chain [K07375]
121848011: tubulin beta-4B chain-like [K07375]
rab27a (103187225): Ras-related protein Rab-27A [K07885]
rab27b (103184853): ras-related protein Rab-27B [K07886]
rab5aa (103181250): ras-related protein Rab-5A [K07887]
rab5b (103182902): ras-related protein Rab-5B [K07888]
103189563: ras-related protein Rab-5B [K07888]
103189179: ras-related protein Rab-5C [K07889]
rab7a (103176674): ras-related protein Rab-7a [K07897; EC 3.6.5.2]
103182554: Ras-related protein Rab-7B [K07898]
cyba (103175997): cytochrome b-245, alpha polypeptide [K08009]
ncf2 (103179986): neutrophil cytosolic factor 2 [K08010]
ncf4 (103172358): neutrophil cytosolic factor 4 [K08012]
si:ch211-274f20.2 (103177258): calnexin [K08054]
canx (103188229): calnexin [K08054]
103171690: calreticulin [K08057]
103182812: calreticulin isoform X1 [K08057]
pik3r4 (103176250): phosphoinositide 3-kinase regulatory subunit 4 [K08333; EC 2.7.11.1]
becn1 (103190973): beclin-1 [K08334]
atg12 (103172487): ubiquitin-like protein ATG12 [K08336]
atg7 (103190811): ubiquitin-like modifier-activating enzyme ATG7 [K08337]
103182206: autophagy protein 5 isoform X1 [K08339]
121851365: autophagy protein 5-like isoform X1 [K08339]
gabarapl2 (103175978): gamma-aminobutyric acid receptor-associated protein-like 2 [K08341]
121852767: gamma-aminobutyric acid receptor-associated protein [K08341]
103172214: cysteine protease ATG4D [K08342; EC 3.4.22.-]
atg4b (103174122): cysteine protease ATG4B [K08342; EC 3.4.22.-]
103179597: uncharacterized protein LOC103179597 [K08342; EC 3.4.22.-]
atg4c (103188828): cysteine protease ATG4C isoform X1 [K08342; EC 3.4.22.-]
atg3 (103183965): LOW QUALITY PROTEIN: ubiquitin-like-conjugating enzyme ATG3 [K08343]
stx7l (103182283): syntaxin-7 [K08488]
stx18 (103181095): syntaxin-18 isoform X1 [K08492]
vamp7 (103177293): vesicle-associated membrane protein 7 [K08515]
103184768: vesicle transport protein SEC22 [K08517]
103189730: vesicle transport protein SEC22 [K08517]
sec61b (103181172): protein transport protein SEC61 subunit beta [K09481]
colec12 (103183451): collectin sub-family member 12 [K10062]
103185476: toll-like receptor 2 [K10159]
103185499: toll-like receptor 2 [K10159]
121852316: toll-like receptor 6 [K10169]
dync1h1 (103175387): cytoplasmic dynein 1 heavy chain 1 [K10413]
dync2h1 (103185779): dynein cytoplasmic 2 heavy chain [K10414]
103176446: cytoplasmic dynein 1 intermediate chain 2 isoform X1 [K10415]
103181240: dynein cytoplasmic 1 light intermediate chain [K10416]
dync1li2 (103188046): dynein cytoplasmic 1 light intermediate chain [K10416]
dync2li1 (103180800): dynein cytoplasmic 2 light intermediate chain [K10417]
103183324: dynein light chain 2, cytoplasmic [K10418]
dynlrb2 (103175911): dynein light chain roadblock-type [K10419]
dynlrb1 (103188615): dynein light chain roadblock-type [K10419]
dctn2 (103189069): dynactin 2 [K10424]
dctn3 (103180971): dynactin 3 [K10425]
dctn5 (103186651): dynactin 5 [K10427]
dctn6 (103177643): dynactin 6 [K10428]
map1lc3b (103176016): microtubule-associated proteins 1A/1B light chain 3B [K10435]
103179261: microtubule-associated proteins 1A/1B light chain 3C [K10435]
103189916: microtubule-associated proteins 1A/1B light chain 3A isoform X1 [K10435]
103186644: aminopeptidase Ey [K11140; EC 3.4.11.2]
hgs (103175587): hepatocyte growth factor-regulated tyrosine kinase substrate [K12182]
eea1 (103188866): early endosome antigen 1 [K12478]
nos1 (103184386): nitric oxide synthase, brain [K13240; EC 1.14.13.39]
103191387: vesicle-associated membrane protein 2 [K13504]
103184220: vesicle-associated membrane protein 3 [K13505]
stx12 (103179500): syntaxin-12 isoform X1 [K13813]
marco (103180365): macrophage receptor with collagenous structure [K13884]
scarb1 (103184271): scavenger receptor class B member 1 [K13885]
103184272: scavenger receptor class B member 1 isoform X1 [K13885]
lyz (103173086): lysozyme C precursor [K13915; EC 3.2.1.17]
103173132: lysozyme C, milk isozyme [K13915; EC 3.2.1.17]
103190170: alpha-centractin isoform X1 [K16575]
103191419: beta-centractin [K16575]
actr10 (103178506): actin-related protein 10 [K16576]
thbs1b (103175202): thrombospondin-1 [K16857]
103185652: autophagy-related protein 16-1 isoform X1 [K17890]
rubcn (103183742): run domain Beclin-1 interacting and cysteine-rich containing protein [K19330]
rabgef1 (103180641): Rab5 GDP/GTP exchange factor [K20131]
103184088: Rab5 GDP/GTP exchange factor [K20131]
osbpl1a (103179713): oxysterol-binding protein-related protein 1/2 [K20174]
osbpl2b (103186253): oxysterol-binding protein-related protein 1/2 [K20174]
vps11 (103190594): vacuolar protein sorting-associated protein 11 [K20179]
vps16 (103182903): vacuolar protein sorting-associated protein 16 [K20180]
vps18 (103190055): vacuolar protein sorting-associated protein 18 [K20181]
vps33a (103184294): vacuolar protein sorting-associated protein 33A [K20182]
vps39 (103190054): Vam6/Vps39-like protein vacuolar protein sorting-associated protein 39 [K20183]
vps41 (103181545): vacuolar protein sorting-associated protein 41 [K20184]
mon1a (103176621): vacuolar fusion protein MON1 [K20195]
uvrag (103190961): UV radiation resistance-associated gene protein [K21249]
103183733: cytochrome b-245 heavy chain [K21421; EC 1.-.-.-]
hvcn1 (103184323): voltage-gated hydrogen channel 1 [K22644]
ccz1 (103178701): vacuolar fusion protein CCZ1, animal type [K27045]
gapvd1 (103189195): GTPase-activating protein and VPS9 domain-containing protein 1 [K27566]

The pathway described above: Phagosome - Callorhinchus milii (elephant shark)
KEGG pathway cmk04145
Class: Cellular Processes > Transport and catabolism
